One subsystem of AGORA2 Lachnospira pectinoschiza ERR1022352, a genome-scale metabolic model of Lachnospira pectinoschiza ERR1022352, version 2.01: 3 reactions and 3 genes.
Reactions are grouped by the subsystem they have in other AGORA2 strains.

reaction | equation | compartment | EC | gene rule | PMID
Oxaloacetate Decarboxylase | H+ + Oxaloacetate => CO2 + Pyruvate | cytoplasm | 1.1.1.38, 1.1.1.40, 4.1.1.-, 4.1.1.3 | ERR1022352.contigs.RAST.CDS.1618 or ERR1022352.contigs.RAST.CDS.1619 | -
Isocitrate:NADP+ Oxidoreductase (Decarboxylating) Ec:1.1.1.42 | Isocitrate + NADP+ <=> oxalatosuccinate(3-) + H+ + NADPH | cytoplasm | 1.1.1.42 | ERR1022352.contigs.RAST.CDS.2179 | -
Oxalosuccinate:NADP+ Oxidoreductase (Decarboxylating) Ec:1.1.1.42 | oxalatosuccinate(3-) + H+ => 2-Oxoglutarate + CO2 | cytoplasm | 1.1.1.42 | ERR1022352.contigs.RAST.CDS.2179 | -

Subsystem: Unassigned